Thiamine diphosphate biosynthesis in Rosa chinensis

Class: Cofactor biosynthesis. Proteins placed by automatic annotation (unreviewed entries).

Sub-pathway: 4-methyl-5-(2-phosphoethyl)-thiazole from 5-(2-hydroxyethyl)-4-methylthiazole
Step 1 of 1: hydroxyethylthiazole kinase (EC 2.7.1.50). Genes: RchiOBHm_Chr4g0396631 (A0A2P6QRU3)
  5-(2-hydroxyethyl)-4-methylthiazole + ATP = 4-methyl-5-(2-phosphooxyethyl)-thiazole + ADP + H(+) [RHEA:24212]

Sub-pathway: thiamine diphosphate from thiamine
Step 1 of 1: thiamine diphosphokinase (EC 2.7.6.2). Genes: RchiOBHm_Chr6g0293711 (A0A2P6PWR4)
  thiamine + ATP = thiamine diphosphate + AMP + H(+) [RHEA:11576]

Sub-pathway: thiamine phosphate from 4-amino-2-methyl-5-diphosphomethylpyrimidine and 4-methyl-5-(2-phosphoethyl)-thiazole
Step 1 of 1: thiamine phosphate synthase (EC 2.5.1.3); hydroxymethylpyrimidine kinase (EC 2.7.1.49). Genes: RchiOBHm_Chr7g0221201 (A0A2P6PCZ4)
  2-[(2R,5Z)-2-carboxy-4-methylthiazol-5(2H)-ylidene]ethyl phosphate + 4-amino-2-methyl-5-(diphosphooxymethyl)pyrimidine + 2 H(+) = thiamine phosphate + CO2 + diphosphate [RHEA:47844]
  2-(2-carboxy-4-methylthiazol-5-yl)ethyl phosphate + 4-amino-2-methyl-5-(diphosphooxymethyl)pyrimidine + 2 H(+) = thiamine phosphate + CO2 + diphosphate [RHEA:47848]
  4-methyl-5-(2-phosphooxyethyl)-thiazole + 4-amino-2-methyl-5-(diphosphooxymethyl)pyrimidine + H(+) = thiamine phosphate + diphosphate [RHEA:22328]
  4-amino-5-hydroxymethyl-2-methylpyrimidine + ATP = 4-amino-2-methyl-5-(phosphooxymethyl)pyrimidine + ADP + H(+) [RHEA:23096]
